Pathway: Cationic antimicrobial peptide (CAMP) resistance - Lysobacter arenosi
KEGG pathway lare01503
Organism: Lysobacter arenosi (Prokaryotes > Bacteria > other Gammaproteobacteria > Lysobacter)
Projected from a reference pathway through KEGG orthologs, so not all of it need apply to this organism.
Only part of this genome's gene assignments is listed here.
Class: Human Diseases > Drug resistance: antimicrobial

## Interactions and regulation (reference wiring, genes placed by orthology)
Key: -> activation, -| inhibition, => induced expression, =| repressed expression, --- binding, -+- dissociation, ..> indirect effect, -/- lost interaction, ... state change.
C18G peptide -> HIV01_010765 [phoQ]
HIV01_005020 [prtC] -| LL-37
HIV01_002325 [acrA] group (HIV01_002325 [acrA], HIV01_003695 [acrA], HIV01_013150 [acrA], HIV01_016490 [acrA]) --- HIV01_016795 [tolC]
lpxA -> KDO2-lipid A

## Genes
lpxA (HIV01_007515): acyl-ACP--UDP-N-acetylglucosamine O-acyltransferase [K00677; EC 2.3.1.129]
HIV01_005020: hypothetical protein [K01406; EC 3.4.24.40]
HIV01_002945: N-acetylmuramoyl-L-alanine amidase [K01448; EC 3.5.1.28]
HIV01_002325: efflux RND transporter periplasmic adaptor subunit [K03585]
HIV01_003695: efflux RND transporter periplasmic adaptor subunit [K03585]
HIV01_013150: efflux RND transporter periplasmic adaptor subunit [K03585]
HIV01_016490: efflux RND transporter periplasmic adaptor subunit [K03585]
HIV01_015480: thiol:disulfide interchange protein DsbA\/DsbL [K03673; EC 1.8.4.15]
HIV01_015485: thiol:disulfide interchange protein DsbA\/DsbL [K03673; EC 1.8.4.15]
HIV01_003290: phosphoethanolamine--lipid A transferase [K03760; EC 2.7.8.43]
HIV01_002040: DegQ family serine endoprotease [K04771; EC 3.4.21.107]
HIV01_010765: two-component sensor histidine kinase [K07637; EC 2.7.13.3]
HIV01_016795: TolC family outer membrane protein [K12340]
